A KEGG organism pathway
Organism: Defluviitoga tunisiensis (Prokaryotes > Bacteria > Thermotogota > Defluviitoga)
Genes are placed on KEGG's reference pathway by orthology. The organism may not use every step.

[Reaction sequence 1 (genes listed for only part of it)]
Step 1: Pyruvate => (R)-2-Methylmalate. Reaction R07399. No gene is listed for this step.
Step 2: (R)-2-Methylmalate <=> 2-Methylmaleate. (R)-2-Methylmalate <=> 2-Methylmaleate + H2O (R03896, EC 4.2.1.35). Catalysed by 3-isopropylmalate/(R)-2-methylmalate dehydratase large subunit: leuC1 (DTL3_1458), leuC (DTL3_1472); 3-isopropylmalate/(R)-2-methylmalate dehydratase small subunit: DTL3_1457, leuD (DTL3_1473).
Step 3: 2-Methylmaleate <=> D-erythro-3-Methylmalate. 2-Methylmaleate + H2O <=> D-erythro-3-Methylmalate (R03898, EC 4.2.1.35). Catalysed by 3-isopropylmalate/(R)-2-methylmalate dehydratase large subunit: leuC1, leuC; 3-isopropylmalate/(R)-2-methylmalate dehydratase small subunit: DTL3_1457, leuD.
Step 4: D-erythro-3-Methylmalate <=> 2-Oxobutanoate. 2-Oxobutanoate + CO2 + NADH + H+ <=> D-erythro-3-Methylmalate + NAD+ (R00994, EC 1.1.1.85). Catalysed by 3-isopropylmalate dehydrogenase: leuB (DTL3_1474).

[Further reactions]
* Pyruvate => (S)-2-Acetolactate. (S)-2-Acetolactate + CO2 <=> 2 Pyruvate (R00226, EC 2.2.1.6). Catalysed by acetolactate synthase I/II/III large subunit: ilvB (DTL3_1468); acetolactate synthase I/III small subunit: DTL3_1469.

The pathway described above: C5-Branched dibasic acid metabolism - Defluviitoga tunisiensis
KEGG pathway dtn00660
Class: Metabolism > Carbohydrate metabolism
